Methylglyoxal degradation in Pandoraea communis

Class: Secondary metabolite metabolism. Proteins placed by automatic annotation (unreviewed entries).

Sub-pathway: (R)-lactate from methylglyoxal
Step 1 of 2: lactoylglutathione lyase (EC 4.4.1.5). Genes: gloA (PCO31111_03062, A0A5E4W4N1)
  (R)-S-lactoylglutathione = methylglyoxal + glutathione [RHEA:19069]
Step 2 of 2: hydroxyacylglutathione hydrolase (EC 3.1.2.6). Genes: gloB (PCO31111_03782, A0A5E4XB81)
  an S-(2-hydroxyacyl)glutathione + H2O = a 2-hydroxy carboxylate + glutathione + H(+) [RHEA:21864]
